One subsystem of EMBL GEMs Lysinimicrobium soli NBRC 109394, a genome-scale metabolic model of Lysinimicrobium soli NBRC 109394: 37 reactions and 1 gene.
The model file names no subsystems; reactions are grouped by the subsystem or pathway that their identifiers have in BiGG, VMH, KEGG or MetaCyc, so a group may be only a fragment of its pathway.

reaction | equation | compartment | EC | gene rule | PMID
LalaDgluMdap (tripeptide) transport via diffusion (extracellular to periplasm) | L-alanine-D-glutamate-meso-2,6-diaminoheptanedioate [extracellular space] <-> L-alanine-D-glutamate-meso-2,6-diaminoheptanedioate [periplasm] | several | - | - | -
AMP transport via diffusion (extracellular to periplasm) | AMP [extracellular space] <-> AMP [periplasm] | several | - | - | -
GlcNAc-anhMurNAc transport via diffusion (extracellular to periplasm) | N-Acetyl-D-glucosamine(anhydrous)N-Acetylmuramic acid [extracellular space] <-> N-Acetyl-D-glucosamine(anhydrous)N-Acetylmuramic acid [periplasm] | several | - | - | -
L-aspartate transport via diffusion (extracellular to periplasm) | L-Aspartate [extracellular space] <-> L-Aspartate [periplasm] | several | - | - | -
Cadmium (Cd+2) transport via diffusion (extracellular to periplasm) | Cadmium [extracellular space] <-> Cadmium [periplasm] | several | - | - | -
L-Cysteinylglycine transport via diffusion (extracellular to periplasm) | Cys-Gly [extracellular space] <-> Cys-Gly [periplasm] | several | - | - | -
Chloride (Cl-1) transport via diffusion (extracellular to periplasm) | Chloride [extracellular space] <-> Chloride [periplasm] | several | - | - | -
CMP transport via diffusion (extracellular to periplasm) | CMP [extracellular space] <-> CMP [periplasm] | several | - | - | -
Cobalt (Co+2) transport via diffusion (extracellular to periplasm) | Co2+ [extracellular space] <-> Co2+ [periplasm] | several | - | - | -
Copper (Cu+2) transport via diffusion (extracellular to periplasm) | Cu2+ [extracellular space] <-> Cu2+ [periplasm] | several | - | - | -
L-cysteine transport via diffusion (extracellular to periplasm) | L-Cysteine [extracellular space] <-> L-Cysteine [periplasm] | several | - | - | -
DAMP transport via diffusion (extracellular to periplasm) | DAMP [extracellular space] <-> DAMP [periplasm] | several | - | - | -
D-arabinose transport via diffusion (extracellular to periplasm) | D Arabinose [extracellular space] <-> D Arabinose [periplasm] | several | - | WP_062465167.1 | -
Decanoate transport via diffusion (extracellular to periplasm) | Decanoate (n-C10:0) [extracellular space] <-> Decanoate (n-C10:0) [periplasm] | several | - | - | -
DCMP transport via diffusion (extracellular to periplasm) | DCMP [extracellular space] <-> DCMP [periplasm] | several | - | - | -
DGMP transport via diffusion (extracellular to periplasm) | DGMP [extracellular space] <-> DGMP [periplasm] | several | - | - | -
Deoxyguanosine transport via diffusion (extracellular to periplasm) | Deoxyguanosine [extracellular space] <-> Deoxyguanosine [periplasm] | several | - | - | -
DTMP transport via diffusion (extracellular to periplasm) | DTMP [extracellular space] <-> DTMP [periplasm] | several | - | - | -
Iron (II) transport via diffusion (extracellular to periplasm) | Fe2+ [extracellular space] <-> Fe2+ [periplasm] | several | - | - | -
D-fructose transport via diffusion (extracellular to periplasm) | D-Fructose [extracellular space] <-> D-Fructose [periplasm] | several | - | - | -
Fumarate transport via diffusion (extracellular to periplasm) | Fumarate [extracellular space] <-> Fumarate [periplasm] | several | - | - | -
Glycerophoglycerol transport via diffusion (extracellular to periplasm) | Glycerophosphoglycerol [extracellular space] <-> Glycerophosphoglycerol [periplasm] | several | - | - | -
Glucose transport via diffusion (extracellular to periplasm) | D-Glucose [extracellular space] <-> D-Glucose [periplasm] | several | - | - | -
Glycerol-3-phosphate transport via diffusion (extracellular to periplasm) | Glycerol 3-phosphate [extracellular space] <-> Glycerol 3-phosphate [periplasm] | several | - | - | -
H2O transport via diffusion (extracellular to periplasm) | H2O [extracellular space] <-> H2O [periplasm] | several | - | none (spontaneous) | -
IMP transport via diffusion (extracellular to periplasm) | IMP [extracellular space] <-> IMP [periplasm] | several | - | - | -
L-lysine transport via diffusion (extracellular to periplasm) | L-Lysine [extracellular space] <-> L-Lysine [periplasm] | several | - | - | -
Malate transport via diffusion (extracellular to periplasm) | L-Malate [extracellular space] <-> L-Malate [periplasm] | several | - | - | -
Ammonia transport via diffusion (extracellular to periplasm) | Ammonium [extracellular space] <-> Ammonium [periplasm] | several | - | none (spontaneous) | -
Octanoate transport via diffusion (extracellular to periplasm) | Octanoate (n-C8:0) [extracellular space] <-> Octanoate (n-C8:0) [periplasm] | several | - | - | -
L-Prolinylglycine transport via diffusion (extracellular to periplasm) | L-Prolinylglycine [extracellular space] <-> L-Prolinylglycine [periplasm] | several | - | - | -
L-proline transport via diffusion (extracellular to periplasm) | L-Proline [extracellular space] <-> L-Proline [periplasm] | several | - | - | -
Ribose transport via diffusion (extracellular to periplasm) | D-Ribose [extracellular space] <-> D-Ribose [periplasm] | several | - | - | -
L-threonine transport via diffusion (extracellular to periplasm) | L-Threonine [extracellular space] <-> L-Threonine [periplasm] | several | - | - | -
UMP transport via diffusion (extracellular to periplasm) | UMP [extracellular space] <-> UMP [periplasm] | several | - | - | -
Uracil transport via diffusion (extracellular to periplasm) | Uracil [extracellular space] <-> Uracil [periplasm] | several | - | - | -
XMP transport via diffusion (extracellular to periplasm) | Xanthosine 5'-phosphate [extracellular space] <-> Xanthosine 5'-phosphate [periplasm] | several | - | - | -

Subsystem: Transport, Outer Membrane Porin